# Protein biosynthesis > organelle machinery > mitochondrial ribosome biogenesis > large ribosomal subunit proteome > component mL46

Organism: Arabidopsis thaliana
Source: MapMan bin assignment (MapMan store resource 532)

Genes assigned to this bin (1):
- DECOY (decoy)

Identifier: 17.6.1.2.34
Parent bin: Protein biosynthesis > organelle machinery > mitochondrial ribosome biogenesis > large ribosomal subunit proteome
